# Vesicle trafficking > exocytic trafficking > secretory vesicle trafficking > ECHIDNA-YIP trafficking complex > component YIP4

Organism: Gossypium hirsutum
Source: MapMan bin assignment (PLAZA 5.0)

Genes assigned to this bin (5):
Gohir.A05G113700, Gohir.A10G003200, Gohir.D02G107400, Gohir.D05G114100, Gohir.D10G003200

Identifier: 22.5.3.2.2
Parent bin: Vesicle trafficking > exocytic trafficking > secretory vesicle trafficking > ECHIDNA-YIP trafficking complex
